Glycerophospholipid metabolism in Trinickia fusca

Class: Membrane lipid metabolism. Proteins placed by automatic annotation (unreviewed entries).

Member: glycerol-3-phosphate dehydrogenase [NAD(P)(+)] (EC 1.1.1.94); glycerol-3-phosphate dehydrogenase (NAD(+)) (EC 1.1.1.8). Genes: gpsA (D7S89_10715, A0A494XEN3)
  sn-glycerol 3-phosphate + NAD(+) = dihydroxyacetone phosphate + NADH + H(+) [RHEA:11092]
  sn-glycerol 3-phosphate + NADP(+) = dihydroxyacetone phosphate + NADPH + H(+) [RHEA:11096]
